Organism: Helicobacter typhlonius. Proteins placed by automatic annotation (unreviewed entries).

Other members. Genes: LS75_000720 (A0A0S4PTM1)

Pathway: phosphatidylglycerol biosynthesis (phospholipid metabolism) in Helicobacter typhlonius.
